Pathway: Ribosome biogenesis in eukaryotes - Komagataella phaffii
KEGG pathway ppa03008
Organism: Komagataella phaffii (Eukaryotes > Fungi > Ascomycetes > Pichiomycetes)
Derived from the reference map by orthology, which does not show that the pathway is active here.
Class: Genetic Information Processing > Translation

Ribosomes are the cellular factories responsible for making proteins. In eukaryotes, ribosome biogenesis involves the production and correct assembly of four rRNAs and about 80 ribosomal proteins. It requires hundreds of factors not present in the mature particle. In the absence of these proteins, ribosome biogenesis is stalled and cell growth is terminated even under optimal growth conditions. The primary pre-rRNA transcript is assembled into the 90S pre-ribosome, which contains both 40S and 60S assembly factors. Within this complex, the pre-rRNA is cleaved. pre-60S ribosomes are subjected to several sequential processing steps in the nucleoplasm involving numerous assembly intermediates before it is exported to the cytoplasm and matured into the 60S ribosomal subunit. The pre-40S ribosome is matured to the small ribosomal subunit in the cytoplasm by cleavage.

Genes
* PAS_chr2-2_0247: Beta' regulatory subunit of casein kinase 2, a Ser/Thr protein kinase [K03115]
* PAS_chr4_0402: Beta regulatory subunit of casein kinase 2, a Ser/Thr protein kinase [K03115]
* PAS_chr1-4_0262: Alpha' catalytic subunit of casein kinase 2 [K03097; EC 2.7.11.1]
* PAS_chr3_0549: Alpha' catalytic subunit of casein kinase 2 [K03097; EC 2.7.11.1]
* PAS_chr4_0831: Possible U3 snoRNP protein involved in maturation of pre-18S rRNA [K14544]
* PAS_chr1-1_0349: Essential protein involved in rRNA processing and ribosome biogenesis [K14545]
* PAS_chr3_0885: Nucleolar protein, component of the small subunit (SSU) processome containing the U3 snoRNA [K14546]
* PAS_chr1-1_0065: Component of the U2 snRNP [K14547]
* PAS_chr1-1_0199: Nucleolar protein, component of the small subunit (SSU) processome containing the U3 snoRNA [K14548]
* PAS_chr1-4_0640: U3 small nucleolar RNA-associated protein [K14549]
* PAS_chr2-2_0045: Nucleolar protein, component of the small subunit (SSU) processome containing the U3 snoRNA [K14550]
* PAS_chr2-1_0680: hypothetical protein [K14551]
* PAS_chr2-1_0222: U3 snoRNP protein, component of the small (ribosomal) subunit (SSU) processosome containing U3 snoRN [K14552]
* PAS_chr2-1_0863: hypothetical protein [K14553]
* PAS_chr1-1_0004: U3 small nucleolar RNA-associated protein [K14554]
* PAS_chr3_0782: Nucleolar protein, component of the small subunit (SSU) processome [K14555]
* PAS_chr2-1_0606: Nucleolar protein, specifically associated with the U3 snoRNA [K14556]
* PAS_chr2-1_0781: Nucleolar protein, component of the small subunit (SSU) processome [K14557]
* PAS_chr2-1_0267: Conserved 90S pre-ribosomal component essential for proper endonucleolytic cleavage of the 35 S rRNA [K14558]
* PAS_chr2-1_0861: hypothetical protein [K14559]
* PAS_chr2-2_0242: Component of the SSU processome, which is required for pre-18S rRNA processing [K14560]
* PAS_chr1-1_0046: Component of the SSU processome, which is required for pre-18S rRNA processing [K14561]
* PAS_chr4_0808: rRNA methyltransferase NOP1 [K14563; EC 2.1.1.-]
* PAS_chr1-4_0403: Essential evolutionarily-conserved nucleolar protein component of the box C/D snoRNP complexes [K14564]
* PAS_chr4_0278: Protein involved in pre-rRNA processing, 18S rRNA synthesis, and snoRNA synthesis [K14565]
* PAS_chr3_1041: small nucleolar ribonucleoprotein SNU13 [K12845]
* PAS_chr2-2_0149: Pseudouridine synthase catalytic subunit of box H/ACA small nucleolar ribonucleoprotein particles [K11131; EC 5.4.99.-]
* PAS_chr4_0796: Nuclear protein related to mammalian high mobility group (HMG) proteins [K11129]
* PAS_chr2-1_0648: Protein component of the H/ACA snoRNP pseudouridylase complex [K11128]
* PAS_chr4_0747: Constituent of small nucleolar ribonucleoprotein particles containing H/ACA-type snoRNAs [K11130]
* PAS_chr3_0131: Essential nucleolar protein that is a component of the SSU (small subunit) processome involved in th [K14566]
* PAS_chr4_0667: Nucleolar protein, component of the small subunit (SSU) processome containing the U3 snoRNA [K14567]
* PAS_chr4_0127: RNAase III [K03685; EC 3.1.26.3]
* PAS_chr1-1_0335: Member of the alpha/beta knot fold methyltransferase superfamily [K14568; EC 2.1.1.260]
* PAS_chr1-1_0179: Essential conserved nucleolar GTP-binding protein required for synthesis of 40S ribosomal subunits [K14569]
* PAS_chr2-2_0360: Essential protein of unknown function [K14521; EC 2.3.1.-]
* PAS_chr3_0268: RNA terminal phosphate cyclase-like protein [K11108]
* PAS_chr1-4_0517: Subunit of both RNase MRP, which cleaves pre-rRNA, and nuclear RNase P [K01164; EC 3.1.26.5]
* PAS_chr1-4_0176: hypothetical protein [K14522; EC 3.1.26.5]
* PAS_chr4_0690: hypothetical protein [K03538; EC 3.1.26.5]
* PAS_chr3_0927: Subunit of both RNase MRP, which cleaves pre-rRNA, and nuclear RNase P, which cleaves tRNA precursor [K03537; EC 3.1.26.5]
* PAS_chr2-1_0295: Subunit of both RNase MRP [K14526; EC 3.1.26.5]
* PAS_chr4_0566: Subunit of both RNase MRP and nuclear RNase P [K03539; EC 3.1.26.5]
* PAS_chr2-1_0387: Subunit of RNase MRP [K14532]
* PAS_chr3_1050: hypothetical protein [K14530; EC 3.1.26.5]
* PAS_chr1-1_0377: RNA exonuclease [K14570; EC 3.1.-.-]
* PAS_chr3_0681: RNA exonuclease, required for U4 snRNA maturation [K13288; EC 3.1.-.-]
* PAS_chr3_0432: Evolutionarily-conserved 5'-3' exonuclease component of cytoplasmic processing (P) bodies [K12618; EC 3.1.13.-]
* PAS_chr3_0846: Nuclear 5' to 3' single-stranded RNA exonuclease, involved in RNA metabolism [K12619; EC 3.1.13.-]
* PAS_chr4_0105: Putative GTPase that associates with free 60S ribosomal subunits in the nucleolus [K06943]
* PAS_chr4_0423: Putative GTPase that associates with pre-60S ribosomal subunits in the nucleolus [K14537]
* PAS_chr1-1_0058: GTPase that associates with nuclear 60S pre-ribosomes, required for export of 60S ribosomal subunits [K14538]
* PAS_chr4_0419: Putative ATPase of the AAA family [K14571]
* PAS_chr1-1_0187: Huge dynein-related AAA-type ATPase (midasin), forms extended pre-60S particle with the Rix1 complex [K14572]
* PAS_chr3_0212: Nucleolar protein [K14573]
* PAS_chr3_1032: Essential nuclear protein involved in proteasome maturation and synthesis of 40S ribosomal subunits [K11883]
* PAS_chr2-1_0219: Protein kinase involved in regulating diverse events including vesicular trafficking, DNA repair, an [K14758; EC 2.7.11.1]
* PAS_chr2-1_0449: GTP binding protein (mammalian Ranp homolog) [K07936]
* PAS_chr2-2_0243: Major karyopherin, involved in export of proteins, RNAs, and ribosomal subunits from the nucleus [K14290]
* PAS_chr2-1_0380: 60S ribosomal export protein NMD3 [K07562]
* PAS_chr4_0394: Poly(A)RNA binding protein involved in nuclear mRNA export [K14284]
* PAS_chr4_0528: mRNA transport regulator, essential nuclear protein [K14543]
* PAS_chr1-3_0101: Constituent of 66S pre-ribosomal particles, has similarity to human translation initiation factor 6 [K03264]
* PAS_chr2-1_0410: Essential protein involved in 60S ribosome maturation [K14574]
* PAS_chr1-4_0015: GTPase [K14536; EC 3.6.5.-]
* PAS_chr1-1_0186: Putative GTPase involved in 60S ribosomal subunit biogenesis [K14539; EC 3.6.1.-]
* PAS_chr2-1_0710: ATPase of the CDC48/PAS1/SEC18 (AAA) family, forms a hexameric complex [K14575]
* PAS_chr2-1_0493: Essential NTPase required for small ribosome subunit synthesis [K18532; EC 2.7.4.3]
* PAS_chr3_0112: Essential serine kinase involved in cell cycle progression and processing of the 20S pre-rRNA into M [K07178; EC 2.7.11.1]
* PAS_chr4_0195: Essential serine kinase involved in the processing of the 20S pre-rRNA into mature 18S rRNA [K07179; EC 2.7.11.1]
